Tetrahydrofolate interconversion in Arsukibacterium ikkense

Class: One-carbon metabolism. Proteins placed by automatic annotation (unreviewed entries).

Member: glycine hydroxymethyltransferase (EC 2.1.2.1). Genes: glyA (WG68_17025, A0A0M2V0Q8)
  (6R)-5,10-methylene-5,6,7,8-tetrahydrofolate + glycine + H2O = (6S)-5,6,7,8-tetrahydrofolate + L-serine [RHEA:15481]
Member: methylenetetrahydrofolate reductase (NADH) (EC 1.5.1.54); methylenetetrahydrofolate reductase [NAD(P)H] (EC 1.5.1.20). Genes: metF (WG68_06370, A0A0M2V9Q9)
  (6S)-5-methyl-5,6,7,8-tetrahydrofolate + NAD(+) = (6R)-5,10-methylene-5,6,7,8-tetrahydrofolate + NADH + H(+) [RHEA:19821]
Member: methenyltetrahydrofolate cyclohydrolase (EC 3.5.4.9); methylenetetrahydrofolate dehydrogenase (NADP(+)) (EC 1.5.1.5). Genes: folD (WG68_18750, A0A0M2UZQ4)
  (6R)-5,10-methenyltetrahydrofolate + H2O = (6R)-10-formyltetrahydrofolate + H(+) [RHEA:23700]
  (6R)-5,10-methylene-5,6,7,8-tetrahydrofolate + NADP(+) = (6R)-5,10-methenyltetrahydrofolate + NADPH [RHEA:22812]
